5-methoxycarbonylmethyl-2-thiouridine-tRNA biosynthesis in Angiostrongylus costaricensis

Class: tRNA modification. Proteins placed by automatic annotation (unreviewed entries).

Member: tRNA carboxymethyluridine synthase (EC 2.3.1.311). Genes: ACOC_LOCUS2211 (A0A0R3PDY6)
  uridine(34) in tRNA + acetyl-CoA + S-adenosyl-L-methionine + H2O = 5-(carboxymethyl)uridine(34) in tRNA + 5'-deoxyadenosine + L-methionine + CoA + 2 H(+) [RHEA:61020]
Other members. Genes: ACOC_LOCUS1947 (A0A0R3PDE3), ACOC_LOCUS1976 (A0A0R3PDG4), ACOC_LOCUS11469 (A0A0R3PYG9), ACOC_LOCUS11902 (A0A0R3PZD1), ACOC_LOCUS6039 (A0A158PH61)
